Pathway: Cyanoamino acid metabolism - Andrographis paniculata
KEGG pathway apan00460
Organism: Andrographis paniculata (Eukaryotes > Plants > Eudicots > Acanthus family)
Projected from a reference pathway through KEGG orthologs, so not all of it need apply to this organism.
Class: Metabolism > Metabolism of other amino acids

Reactions:
Formamide => Ammonia. Formamide + H2O <=> Formate + Ammonia (R00524, EC 3.5.1.49). Catalysed by formamidase: 127240718.
Hydrogen cyanide + L-Cysteine => 3-Cyano-L-alanine. L-Cysteine + Hydrogen cyanide <=> Hydrogen sulfide + 3-Cyano-L-alanine (R03524, EC 4.4.1.9). Catalysed by L-3-cyanoalanine synthase/ cysteine synthase: 127262616.
3-Cyano-L-alanine => L-Aspartate. 3-Cyano-L-alanine + 2 H2O <=> L-Aspartate + Ammonia (R00486, EC 3.5.5.4). Catalysed by beta-cyano-L-alanine hydratase/nitrilase: 127253816.
L-Asparagine => L-Aspartate. L-Asparagine + H2O <=> L-Aspartate + Ammonia (R00485, EC 3.5.1.1). Catalysed by L-asparaginase / beta-aspartyl-peptidase: 127241586, 127264473, 127265316.
3-Cyano-L-alanine => L-Asparagine. L-Asparagine <=> 3-Cyano-L-alanine + H2O (R01267, EC 3.5.5.4, 4.2.1.65). Catalysed by beta-cyano-L-alanine hydratase/nitrilase: 127253816.
3-Cyano-L-alanine => gamma-Glutamyl-beta-cyanoalanine. 3-Cyano-L-alanine + L-Glutamate <=> gamma-Glutamyl-beta-cyanoalanine + H2O (R03970, EC 2.3.2.2). Catalysed by gamma-glutamyltranspeptidase / glutathione hydrolase / leukotriene-C4 hydrolase: 127248412, 127252112.
3-Aminopropiononitrile => gamma-Glutamyl-beta-aminopropiononitrile. 3-Aminopropiononitrile + L-Glutamate <=> gamma-Glutamyl-beta-aminopropiononitrile + H2O (R03971, EC 2.3.2.2). Catalysed by gamma-glutamyltranspeptidase / glutathione hydrolase / leukotriene-C4 hydrolase: 127248412, 127252112.
Dhurrin => (S)-4-Hydroxymandelonitrile. Dhurrin + H2O <=> (S)-4-Hydroxymandelonitrile + beta-D-Glucose (R10035, EC 3.2.1.21). Catalysed by beta-glucosidase: 127243078, 127245464, 127247527, 127248564, 127254872, 127255465, 127255550, 127255551, 127255801, 127260752, 127261008, 127261119; beta-glucosidase: 127239350, 127246750, 127251394, 127251928, 127253624, 127253631, 127266293; beta-glucosidase: 127240499, 127243315, 127254439, 127254506.
Glycine <=> L-Serine. 5,10-Methylenetetrahydrofolate + Glycine + H2O <=> Tetrahydrofolate + L-Serine (R00945, EC 2.1.2.1). Catalysed by glycine hydroxymethyltransferase: 127243527, 127248353, 127249197, 127260930, 127261064, 127262296.
Mandelonitrile => Hydrogen cyanide. Mandelonitrile <=> Hydrogen cyanide + Benzaldehyde (R01767, EC 4.1.2.10). Catalysed by (R)-mandelonitrile lyase: 127241769.
Prunasin => Mandelonitrile. Prunasin + H2O <=> Mandelonitrile + D-Glucose (R02558, EC 3.2.1.21). Catalysed by beta-glucosidase: 127243078, 127245464, 127247527, 127248564, 127254872, 127255465, 127255550, 127255551, 127255801, 127260752, 127261008, 127261119; beta-glucosidase: 127239350, 127246750, 127251394, 127251928, 127253624, 127253631, 127266293; beta-glucosidase: 127240499, 127243315, 127254439, 127254506.
Amygdalin => Prunasin. Prunasin + D-Glucose <=> Amygdalin + H2O (R02985, EC 3.2.1.21). Catalysed by beta-glucosidase: 127243078, 127245464, 127247527, 127248564, 127254872, 127255465, 127255550, 127255551, 127255801, 127260752, 127261008, 127261119; beta-glucosidase: 127239350, 127246750, 127251394, 127251928, 127253624, 127253631, 127266293; beta-glucosidase: 127240499, 127243315, 127254439, 127254506.
Lotaustralin => (2R)-2-Hydroxy-2-methylbutanenitrile. Lotaustralin + H2O <=> (2R)-2-Hydroxy-2-methylbutanenitrile + beta-D-Glucose (R10039, EC 3.2.1.21). Catalysed by beta-glucosidase: 127243078, 127245464, 127247527, 127248564, 127254872, 127255465, 127255550, 127255551, 127255801, 127260752, 127261008, 127261119; beta-glucosidase: 127239350, 127246750, 127251394, 127251928, 127253624, 127253631, 127266293; beta-glucosidase: 127240499, 127243315, 127254439, 127254506.
Linamarin => Acetone cyanohydrin. Linamarin + H2O <=> Acetone cyanohydrin + beta-D-Glucose (R10040, EC 3.2.1.21). Catalysed by beta-glucosidase: 127243078, 127245464, 127247527, 127248564, 127254872, 127255465, 127255550, 127255551, 127255801, 127260752, 127261008, 127261119; beta-glucosidase: 127239350, 127246750, 127251394, 127251928, 127253624, 127253631, 127266293; beta-glucosidase: 127240499, 127243315, 127254439, 127254506.

Compounds on the reference map, across all species:
Ammonia; Glycine; L-Aspartate; L-Serine; L-Phenylalanine; L-Tyrosine; L-Cysteine; L-Asparagine; L-Valine; Glutamate; L-Isoleucine; Formamide; Mandelonitrile; Prunasin; Hydrogen cyanide; Alanine; Linamarin; 3-Cyano-L-alanine; Acetone cyanohydrin; N-Hydroxy-L-tyrosine; (E)-2-Methylpropanal oxime; (S)-4-Hydroxymandelonitrile; (E)-4-Hydroxyphenylacetaldoxime; Dhurrin; 3-Aminopropiononitrile; gamma-Glutamyl-beta-cyanoalanine; alpha-Aminopropiononitrile; gamma-Amino-gamma-cyanobutanoate; gamma-Glutamyl-beta-aminopropiononitrile; Amygdalin; Lotaustralin; N,N-Dihydroxy-L-tyrosine; Phenylacetonitrile; (Z)-Phenylacetaldehyde oxime; (2R)-2-Hydroxy-2-methylbutanenitrile; (E)-2-Methylbutanal oxime; N-Hydroxy-L-phenylalanine; (E)-Phenylacetaldoxime; N,N-Dihydroxy-L-phenylalanine; N-Hydroxy-L-isoleucine; N,N-Dihydroxy-L-isoleucine; (Z)-2-Methylbutanal oxime; N-Hydroxy-L-valine; N,N-Dihydroxy-L-valine; (Z)-2-Methylpropanal oxime

Related pathways:
Alanine, aspartate and glutamate metabolism; Glycine, serine and threonine metabolism; Cysteine and methionine metabolism; Valine, leucine and isoleucine biosynthesis; Tyrosine metabolism; Phenylalanine metabolism; beta-Alanine metabolism; Selenocompound metabolism; D-Amino acid metabolism; Glutathione metabolism; Nitrogen metabolism
